Pathway: Glycerophospholipid metabolism - Carnobacterium inhibens
KEGG pathway caw00564
Organism: Carnobacterium inhibens (Prokaryotes > Bacteria > Bacilli > Carnobacterium)
Derived from the reference map by orthology, which does not show that the pathway is active here.
Class: Metabolism > Lipid metabolism

[Phosphatidylethanolamine (PE) biosynthesis, PA => PS => PE (module M00093, complete in this genome)]
Step 1: Phosphatidate => CDP-diacylglycerol. CTP + Phosphatidate <=> Diphosphate + CDP-diacylglycerol (R01799, EC 2.7.7.41). Catalysed by phosphatidate cytidylyltransferase: Q783_04915.
Step 2: CDP-diacylglycerol => Phosphatidylserine. CDP-diacylglycerol + L-Serine <=> CMP + Phosphatidylserine (R01800, EC 2.7.8.8). Catalysed by CDP-diacylglycerol---serine O-phosphatidyltransferase: Q783_10560.
Step 3: Phosphatidylserine => Phosphatidylethanolamine. Phosphatidylserine <=> Phosphatidylethanolamine + CO2 (R02055, EC 4.1.1.65). Catalysed by phosphatidylserine decarboxylase: Q783_10565.

[Further reactions]
- 1,2-Diacyl-sn-glycerol => Phosphatidate. ATP + 1,2-Diacyl-sn-glycerol <=> ADP + Phosphatidate (R02240, EC 2.7.1.107). Catalysed by diacylglycerol kinase (ATP): Q783_07390.
- sn-Glycerol 3-phosphate <=> Glycerone phosphate. sn-Glycerol 3-phosphate + NAD+ <=> Glycerone phosphate + NADH + H+ (R00842, EC 1.1.1.94). Catalysed by glycerol-3-phosphate dehydrogenase (NAD(P)+): Q783_01465.
- 1-Acyl-sn-glycerol 3-phosphate => Phosphatidate. Phosphatidate + CoA <=> 1-Acyl-sn-glycerol 3-phosphate + Acyl-CoA (R02241, EC 2.3.1.51). Catalysed by 1-acyl-sn-glycerol-3-phosphate acyltransferase: Q783_04875.
- sn-Glycerol 3-phosphate <=> Glycerone phosphate. sn-Glycerol 3-phosphate + NADP+ <=> Glycerone phosphate + NADPH + H+ (R00844, EC 1.1.1.94). Catalysed by glycerol-3-phosphate dehydrogenase (NAD(P)+): Q783_01465.
- sn-Glycerol 3-phosphate <=> Glycerone phosphate. sn-Glycerol 3-phosphate + Oxygen <=> Glycerone phosphate + Hydrogen peroxide (R00846, EC 1.1.3.21). Catalysed by alpha-glycerophosphate oxidase: Q783_06830.
- sn-Glycerol 3-phosphate => 1-Acyl-sn-glycerol 3-phosphate. Acyl phosphate + sn-Glycerol 3-phosphate <=> 1-Acyl-sn-glycerol 3-phosphate + Orthophosphate (R12241, EC 2.3.1.275). Catalysed by acyl phosphate:glycerol-3-phosphate acyltransferase: Q783_05650.
- CDP-diacylglycerol => Phosphatidylglycerophosphate. CDP-diacylglycerol + sn-Glycerol 3-phosphate <=> CMP + Phosphatidylglycerophosphate (R01801, EC 2.7.8.5). Catalysed by CDP-diacylglycerol---glycerol-3-phosphate 3-phosphatidyltransferase: Q783_03005.
- CDP-diacylglycerol + Phosphatidylglycerol => Cardiolipin. Phosphatidylglycerol + CDP-diacylglycerol <=> Cardiolipin + CMP (R02030, EC 2.7.8.41). Catalysed by cardiolipin synthase (CMP-forming): Q783_05895.
- Phosphatidylglycerol => Cardiolipin. 2 Phosphatidylglycerol <=> Cardiolipin + Glycerol (R07390, EC 2.7.8.-). Catalysed by cardiolipin synthase A/B: Q783_04275.

[Modules complete in this genome]
- Phosphatidylethanolamine (PE) biosynthesis, PA => PS => PE (M00093)
